Organism: Pieris macdunnoughi. Proteins placed by automatic annotation (unreviewed entries).

Member: adrenodoxin-NADP(+) reductase (EC 1.18.1.6). Genes: PMACD_LOCUS2406 (A0A821N695)
  2 reduced [adrenodoxin] + NADP(+) + H(+) = 2 oxidized [adrenodoxin] + NADPH [RHEA:42312]

Pathway: cholesterol metabolism (steroid metabolism) in Pieris macdunnoughi.
